Carbohydrate-active enzymes of one genome, by CAZy family (locus or protein name [GenBank protein]).
Glycoside Hydrolases (GH) in 33 proteins; GlycosylTransferases (GT) in 47 proteins; Carbohydrate Esterases (CE) in 16 proteins; Carbohydrate-Binding Modules (CBM) in 7 proteins

GH3 (1): PT015_19590 [WIM87051.1]
GH5 (1): PT015_20355 [WIM87186.1]
GH6 (1): PT015_01320 [WIM90107.1]
GH13 (5): PT015_09655 [WIM89661.1]; PT015_08785 [WIM89513.1]; PT015_18755 (TreS) [WIM86898.1]; PT015_04525 (TreY) [WIM88762.1]; PT015_05915 [WIM89007.1]
GH15 (1): PT015_00280 [WIM88010.1]
GH16 (2): PT015_06260 [WIM89067.1]; PT015_06240 [WIM90198.1]
GH38 (1): PT015_22150 [WIM87507.1]
GH57 (1): PT015_01145 [WIM88160.1]
GH65 (1): PT015_23055 [WIM87676.1]
GH76 (1): PT015_20270 [WIM87171.1]
GH77 (1): PT015_05480 (MalQ) [WIM88926.1]
GH92 (1): PT015_21735 [WIM87430.1]
GH178 (1): PT015_06500 [WIM89108.1]
GH183 (3): PT015_16695 [WIM86523.1]; PT015_18825 [WIM86912.1]; PT015_16325 [WIM90370.1]
GHnc (8): PT015_06330 [WIM89079.1]; PT015_06275 [WIM89070.1]; PT015_17890 [WIM90391.1]; PT015_12420 [WIM85763.1]; PT015_10945 [WIM90289.1]; PT015_12125 [WIM85711.1]; PT015_13690 [WIM85985.1]; PT015_08675 [WIM90243.1]
GT1 (5): PT015_06280 [WIM89071.1]; PT015_04280 [WIM88717.1]; PT015_00315 (fragment) [WIM88016.1]; PT015_05465 [WIM88925.1]; PT015_02530 [WIM88402.1]
GT2 (8): PT015_16790 [WIM86539.1]; PT015_16915 [WIM86563.1]; PT015_06570 (fragment) [WIM89120.1]; PT015_22340 (MftF) [WIM87544.1]; PT015_15905 [WIM86386.1]; PT015_04265 [WIM88714.1]; PT015_08545 [WIM89472.1]; PT015_23810 [WIM90476.1]
GT4 (12): PT015_07080 [WIM89206.1]; PT015_06490 [WIM90205.1]; PT015_01140 [WIM88159.1]; PT015_05245 [WIM88885.1]; PT015_19515 [WIM87037.1]; PT015_11005 (GlgA) [WIM89900.1]; PT015_03060 [WIM88495.1]; PT015_21495 [WIM87386.1]; PT015_07595 [WIM89299.1]; PT015_12200 [WIM85724.1]; PT015_00235 [WIM88004.1]; PT015_21085 (MshA) [WIM87312.1]
GT20 (1): PT015_15160 [WIM86247.1]
GT26 (1): PT015_12275 [WIM85738.1]
GT28 (1): PT015_06925 (MurG) [WIM89180.1]
GT35 (2): PT015_00455 [WIM88042.1]; PT015_09650 (GlgP) [WIM89660.1]
GT39 (1): PT015_12470 [WIM85772.1]
GT51 (1): PT015_16140 (Pona2) [WIM86428.1]
GT53 (3): PT015_16840 [WIM86549.1]; PT015_16825 [WIM86546.1]; PT015_16835 [WIM86548.1]
GT81 (1): PT015_11025 [WIM89904.1]
GT83 (1): PT015_04865 [WIM88821.1]
GT85 (1): PT015_16820 (fragment) [WIM86545.1]
GT87 (2): PT015_07045 [WIM89201.1]; PT015_11315 (fragment) [WIM89954.1]
GT89 (1): PT015_16900 (ZomB) [WIM90378.1]
GT119 (2): PT015_06930 (FtsW) [WIM89181.1]; PT015_17340 [WIM86643.1]
GTnc (2): PT015_05240 [WIM88884.1]; PT015_12240 [WIM85731.1]
GTnc+GT4 (1): PT015_12260 [WIM85735.1]
CE1 (5): PT015_06025 [WIM89026.1]; PT015_07835 [WIM89341.1]; PT015_16895 [WIM86560.1]; PT015_18770 [WIM86901.1]; PT015_16890 [WIM86559.1]
CE4 (1): PT015_11815 [WIM90046.1]
CE5 (7): PT015_22795 [WIM87630.1]; PT015_22805 [WIM87632.1]; PT015_22800 [WIM87631.1]; PT015_16485 [WIM86488.1]; PT015_00795 [WIM88103.1]; PT015_05415 [WIM88917.1]; PT015_19920 [WIM87111.1]
CE9 (1): PT015_23420 (NagA) [WIM87744.1]
CE14 (2): PT015_11890 (McA) [WIM90057.1]; PT015_11265 (MshB) [WIM89945.1]
CBM2 (1): PT015_17835 [WIM86730.1]
CBM48+GH13 (4): PT015_09660 (GlgB) [WIM89662.1]; PT015_04520 (TreZ) [WIM88761.1]; PT015_01175 (GlgX) [WIM88166.1]; PT015_04530 (GlgX) [WIM88763.1]
CBM50 (2): PT015_02635 [WIM88420.1]; PT015_05600 [WIM88948.1]

Together, these records describe Candidatus Mycobacterium wuenschmannii wuenschmanii.